fatty acid elongation -- saturated

Organism: Citrus sinensis
Source: SweetorangeCyc enzyme list, placed on PMN pathways by enzyme name (computationally predicted pathway/genome database)

Reaction steps:
1. a 2,3,4-saturated fatty acyl-[acp] + a malonyl-[acp] + H+ => a 3-oxoacyl-[acyl-carrier protein] + CO2 + a soluble [acyl-carrier protein] (EC 2.3.1.179, 2.3.1.41; 3-OXOACYL-ACP-SYNTH-RXN)
   no enzyme is linked to this step in the database
2. a 3-oxoacyl-[acyl-carrier protein] + NADPH + H+ => a (3R)-3-hydroxyacyl-[acyl-carrier protein] + NADP+ (EC 1.1.1.100; 3-OXOACYL-ACP-REDUCT-RXN)
   enzyme: 3-oxoacyl-[ACP] reductase, encoded by ORANGE1.1G023885M.G, ORANGE1.1G024338M.G, ORANGE1.1G026364M.G
3. a (3R)-3-hydroxyacyl-[acyl-carrier protein] => a trans-2-enoyl-[acyl-carrier protein] + H2O (EC 4.2.1.59; 3-HYDROXYDECANOYL-ACP-DEHYDR-RXN)
   enzyme: 3-hydroxyacyl-[acp] dehydratase, encoded by ORANGE1.1G027147M.G
4. a trans-2-enoyl-[acyl-carrier protein] + NADH + H+ => a 2,3,4-saturated fatty acyl-[acp] + NAD+ (EC 1.3.1.9; ENOYL-ACP-REDUCT-NADH-RXN)
   enzyme: 2,3,4-saturated fatty acyl-[acp]:NAD+ oxidoreductase, encoded by ORANGE1.1G016242M.G, ORANGE1.1G020013M.G
5. NADPH + a trans-2-enoyl-[acyl-carrier protein] + H+ => a 2,3,4-saturated fatty acyl-[acp] + NADP+ (EC 1.3.1.10, 1.3.1.104, 1.3.1.39; ENOYL-ACP-REDUCT-NADPH-RXN)
   enzyme: 2,3,4-saturated fatty acyl-[acp] dehydrogenase, encoded by ORANGE1.1G017064M.G
   follows step 3

Genes (7): ORANGE1.1G023885M.G, ORANGE1.1G024338M.G, ORANGE1.1G026364M.G, ORANGE1.1G027147M.G, ORANGE1.1G016242M.G, ORANGE1.1G020013M.G, ORANGE1.1G017064M.G

Identifier: FASYN-ELONG-PWY
Pathway class: Fatty Acid Biosynthesis
Linked pathways: an acetoacetyl-[acp] -> fatty acid biosynthesis initiation I
Evidence in the reference record: experimental

Summary (from the reference record of this pathway):
The existence of this pathway in Arabidopsis is supported by literature evidence. The computational assignments of enzymes and genes to the pathway remain to be validated. Condensing enzymes, KAS I and KAS II are responsible for the elongation steps from C4 to C16, and from C16 to C18, respectively.
